MapMan bin: Phytohormone action > gibberellin > biosynthesis > gibberellin 3-oxidase
Species: Lotus japonicus
Database: MapMan bin assignment (PLAZA 5.0)
Identifier: 11.6.1.6
Parent bin: Phytohormone action > gibberellin > biosynthesis

Genes assigned to this bin (4):
Lj1g0026597, Lj3g0010172, Lj3g0002478, Lj5g0018669
